L-arginine biosynthesis in Bos mutus

Class: Amino-acid biosynthesis. Proteins placed by automatic annotation (unreviewed entries).

Sub-pathway: L-arginine from L-ornithine and carbamoyl phosphate
Step 2 of 3: argininosuccinate synthase (EC 6.3.4.5). Genes: E5288_WYG008278 (A0A6B0RXW0)
  L-citrulline + L-aspartate + ATP = 2-(N(omega)-L-arginino)succinate + AMP + diphosphate + H(+) [RHEA:10932]
Step 3 of 3: argininosuccinate lyase (EC 4.3.2.1). Genes: E5288_WYG009758 (A0A6B0R2A0)
  2-(N(omega)-L-arginino)succinate = fumarate + L-arginine [RHEA:24020]
